Alanine and Aspartate Metabolism in Prochlorothrix hollandica PCC 9006 CALU 1027
Subsystem of EMBL GEMs Prochlorothrix hollandica PCC 9006 CALU 1027, a genome-scale metabolic model of Prochlorothrix hollandica PCC 9006 CALU 1027. It holds 7 reactions and 9 genes.
The model file names no subsystems; reactions are grouped by the subsystem or pathway that their identifiers have in BiGG, VMH, KEGG or MetaCyc, so a group may be only a fragment of its pathway.

1. Alanine racemase (ALAR), EC 5.1.1.1
   L-Alanine ⇌ D-Alanine  (cytosol)
   Genes: WP_017714126.1

2. L-alanine transaminase (ALATA_L), EC 2.6.1.2
   2-Oxoglutarate + L-Alanine ⇌ L-Glutamate + Pyruvate  (cytosol)
   Genes: WP_017711184.1 or WP_017712957.1

3. Aspartate transaminase (ASPTA), EC 2.6.1.1
   2-Oxoglutarate + L-Aspartate ⇌ L-Glutamate + Oxaloacetate  (cytosol)
   Genes: WP_017711184.1 or WP_017712957.1 or WP_026099344.1 or WP_026099377.1

4. Aspartate semialdehyde dehydrogenase  irreversible (ASADi), EC 1.2.1.11
   4-Phospho-L-aspartate + H+ + NADPH → L-Aspartate 4-semialdehyde + NADP+ + Phosphate  (cytosol)
   Genes: WP_017714061.1

5. L-asparaginase (ASNN), EC 3.5.1.38
   L-Asparagine + H2O → L-Aspartate + Ammonium  (cytosol)
   Genes: WP_017713990.1

6. Asparagine synthase (glutamine-hydrolysing) (ASNS1), EC 6.3.5.4
   L-Aspartate + ATP + L-Glutamine + H2O → AMP + L-Asparagine + L-Glutamate + H+ + Diphosphate  (cytosol)
   Genes: WP_017713115.1

7. L-aspartase (ASPT), EC 4.3.1.1
   L-Aspartate → Fumarate + Ammonium  (cytosol)
   Genes: WP_026099746.1